A0A0G2K4U7
Organism: Rattus norvegicus (translated from human by orthology)
Evidence: text mining, prediction, high-throughput screens or automatic expansion of pathway diagrams; not curated as such by hand
Identifier: A0A0G2K4U7

Text-mined or predicted regulation:
A0A0G2JSI8 regulates transcription of A0A0G2K4U7 [HTRIdb, ReMap, DoRothEA confidence D; PMID 20610535]
Transcription factors without a cited paper, each regulates transcription of A0A0G2K4U7: A0A8I5ZMQ8 [PAZAR, ReMap, DoRothEA confidence B]; A0A8I6AEB9, A0A8I6AKC1, A6HB98, Arnt, Eomes, Mafb, Ncoa3, Nfe2l1, Pou4f2 [ReMap, DoRothEA confidence D]; A6IHU9, A6KC47, Esr1, Fos, Foxa1, Gata3, Tfap2c [PAZAR, DoRothEA confidence D]; Mitf [ARACNe-GTEx, PAZAR, DoRothEA confidence D]; Pdx1 [HOCOMOCO, ReMap, DoRothEA confidence C]